Two-component system - Thiocystis violascens
KEGG pathway tvi02020
Organism: Thiocystis violascens (Prokaryotes > Bacteria > other Gammaproteobacteria > Thiocystis)
Derived from the reference map by orthology, which does not show that the pathway is active here.
Class: Environmental Information Processing > Signal transduction

Two-component signal transduction systems enable bacteria to sense, respond, and adapt to changes in their environment or in their intracellular state. Each two-component system consists of a sensor protein-histidine kinase (HK) and a response regulator (RR). In the prototypical two-component pathway, the sensor HK phosphorylates its own conserved His residue in response to a signal(s) in the environment. Subsequently, the phosphoryl group of HK is transferred onto a specific Asp residue on the RR. The activated RR can then effect changes in cellular physiology, often by regulating gene expression. Two-component pathways thus often enable cells to sense and respond to stimuli by inducing changes in transcription.

## Interactions and regulation (reference wiring, genes placed by orthology)
Orthophosphate is linked to Thivi_0295 [phoR] (relation type not given).
Thivi_0295 [phoR] activates Thivi_0294 [phoB] and Thivi_2107 [phoB1] by phosphorylation.
Nitrate/Nitrite is linked to Thivi_2465 [narX]/Thivi_4248 [narX] (relation type not given).
Thivi_2465 [narX]/Thivi_4248 [narX] activates Thivi_2466 [narL]/Thivi_4249 [narL] by phosphorylation.
Magnesium cation is linked to Thivi_4336 [phoQ] (relation type not given).
Thivi_4336 [phoQ] activates Thivi_4335 [phoP] by phosphorylation.
Polymyxin B is linked to Thivi_4336 [phoQ] (relation type not given).
Potassium cation is linked to Thivi_3691 [envZ] (relation type not given).
Thivi_3691 [envZ] activates Thivi_3692 [ompR] by phosphorylation.
Thivi_0560 [regX3] induces expression of Thivi_0967 [pstS] group (Thivi_0967 [pstS], Thivi_0971 [pstS], Thivi_0973 [pstS], Thivi_1368 [pstS], Thivi_3045 [pstS], Thivi_4109 [pstS]).
Potassium cation activates Thivi_0076 [kdpD].
Thivi_2743 [glnD] activates Thivi_3361 [glnB].
Thivi_3361 [glnB] activates Thivi_2795 [glnL].
Thivi_2795 [glnL] activates Thivi_2794 [glnG] by phosphorylation.
Thivi_2794 [glnG] induces expression of Thivi_2797 [glnA].
Zinc cation/Lead is linked to Thivi_3949 [zraS] (relation type not given).
Nitrogen is linked to Thivi_2795 [glnL] and Thivi_3194 [ntrY] (relation type not given).
Thivi_3194 [ntrY] activates Thivi_3193 [ntrX] by phosphorylation.
Thivi_3193 [ntrX] induces expression of Thivi_3392 [nifA].
Thivi_3289 [pilS] activates the complex of Thivi_3578 [pilR] + Thivi_2234 [rpoN] by phosphorylation.
The complex of Thivi_3578 [pilR] + Thivi_2234 [rpoN] induces expression of Thivi_0799 [pilA]/Thivi_2485 [pilA].
Hydrogen is linked to Thivi_3696 [hupV] (relation type not given).
The complex of Thivi_3304 [pilJ] + Thivi_3303 [chpA] + Thivi_3305 [pilI] activates Thivi_3307 [pilG] and Thivi_3306 [pilH] by phosphorylation.
The complex of Thivi_0310 [cheA] group (Thivi_0310 [cheA], Thivi_0317 [cheA], Thivi_0327 [cheA], Thivi_0380 [cheA], Thivi_1224 [cheA], Thivi_4114 [cheA]) + Thivi_3160 [aer] group (Thivi_3160 [aer], Thivi_0036 [mcp], Thivi_0307 [mcp], Thivi_0311 [mcp], Thivi_0321 [mcp], Thivi_0330 [mcp], Thivi_0339 [mcp], Thivi_0418 [mcp], Thivi_0439 [mcp], Thivi_0530 [mcp], Thivi_0559 [mcp], Thivi_0643 [mcp], Thivi_1154 [mcp], Thivi_1211 [mcp], Thivi_1219 [mcp], Thivi_1222 [mcp], Thivi_2100 [mcp], Thivi_2102 [mcp], Thivi_2264 [mcp], Thivi_2355 [mcp], Thivi_2443 [mcp], Thivi_2566 [mcp], Thivi_3014 [mcp], Thivi_4111 [mcp], Thivi_4115 [mcp], Thivi_4117 [mcp]) + Thivi_0312 [cheW] group (Thivi_0312 [cheW], Thivi_0322 [cheW], Thivi_0384 [cheW], Thivi_1223 [cheW], Thivi_4116 [cheW], Thivi_4118 [cheW]) activates Thivi_0308 [cheY] group (Thivi_0308 [cheY], Thivi_0314 [cheY], Thivi_0326 [cheY], Thivi_0329 [cheY], Thivi_0376 [cheY], Thivi_1225 [cheY], Thivi_4112 [cheY]), Thivi_0320 [cheB] group (Thivi_0320 [cheB], Thivi_0323 [cheB], Thivi_0381 [cheB], Thivi_1218 [cheB], Thivi_4121 [cheB], Thivi_2576 [cheBR], Thivi_2988 [cheBR]) and Thivi_0392 [cheV] by phosphorylation.
Thivi_0320 [cheB] group inhibits Thivi_3160 [aer] group by demethylation.
Thivi_0318 [cheR] group (Thivi_0318 [cheR], Thivi_0325 [cheR], Thivi_0393 [cheR], Thivi_1221 [cheR], Thivi_4119 [cheR], Thivi_2576 [cheBR], Thivi_2988 [cheBR]) activates Thivi_3160 [aer] group by methylation.
Thivi_0649 [hptB] activates Thivi_1213 [hsbR] by phosphorylation.
Thivi_1213 [hsbR] inhibits Thivi_1214 [hsbA] by phosphorylation.
Thivi_1214 [hsbA] inhibits Thivi_0390 [flgM].
Thivi_0390 [flgM] inhibits Thivi_0375 [fliA].

## Genes
Thivi_0295: PAS/PAC sensor signal transduction histidine kinase [K07636; EC 2.7.13.3]
Thivi_0294: phosphate regulon transcriptional regulatory protein PhoB [K07657]
Thivi_2107: response regulator with CheY-like receiver domain and winged-helix DNA-binding domain [K07658]
Thivi_0560: response regulator with CheY-like receiver domain and winged-helix DNA-binding domain [K07776]
Thivi_0967: phosphate ABC transporter substrate-binding protein, PhoT family [K02040]
Thivi_0971: phosphate ABC transporter, phosphate-binding protein [K02040]
Thivi_0973: phosphate ABC transporter substrate-binding protein, PhoT family [K02040]
Thivi_1368: phosphate ABC transporter substrate-binding protein, PhoT family [K02040]
Thivi_3045: phosphate ABC transporter substrate-binding protein, PhoT family [K02040]
Thivi_4109: phosphate ABC transporter substrate-binding protein, PhoT family [K02040]
Thivi_4336: signal transduction histidine kinase [K07637; EC 2.7.13.3]
Thivi_4335: response regulator with CheY-like receiver domain and winged-helix DNA-binding domain [K07660]
Thivi_3691: Peroxiredoxin [K07638; EC 2.7.13.3]
Thivi_3692: response regulator with CheY-like receiver domain and winged-helix DNA-binding domain [K07659]
Thivi_0605: periplasmic serine protease, Do/DeqQ family [K04771; EC 3.4.21.107]
Thivi_1899: RND family efflux transporter, MFP subunit [K07798]
Thivi_1898: putative silver efflux pump [K07787]
Thivi_0776: flagellin/flagellar hook associated protein [K02406]
Thivi_0876: flagellin/flagellar hook associated protein [K02406]
Thivi_3150: flagellin/flagellar hook associated protein [K02406]
Thivi_0375: RNA polymerase, sigma 28 subunit, SigD/FliA/WhiG [K02405]
Thivi_0352: flagellar motor stator protein MotA [K02556]
Thivi_0382: flagellar motor component [K02556]
Thivi_2208: flagellar motor component [K02556]
Thivi_0076: osmosensitive K+ channel histidine kinase [K07646; EC 2.7.13.3]
Thivi_0083: K+-transporting ATPase, KdpA [K01546]
Thivi_0082: K+-transporting ATPase, B subunit [K01547; EC 7.2.2.6]
Thivi_0081: K+-transporting ATPase, C subunit [K01548]
Thivi_2843: chromosomal replication initiator protein DnaA [K02313]
Thivi_2222: response regulator of the LytR/AlgR family [K08083]
Thivi_2465: signal transduction histidine kinase, nitrate/nitrite-specific [K07673; EC 2.7.13.3]
Thivi_4248: signal transduction histidine kinase, nitrate/nitrite-specific [K07673; EC 2.7.13.3]
Thivi_2466: response regulator containing a CheY-like receiver domain and an HTH DNA-binding domain [K07684]
Thivi_4249: response regulator containing a CheY-like receiver domain and an HTH DNA-binding domain [K07684]
Thivi_0742: carbon storage regulator CsrA [K03563]
Thivi_2743: (protein-PII) uridylyltransferase [K00990; EC 2.7.7.59]
Thivi_3361: nitrogen regulatory protein PII [K04751]
Thivi_2795: signal transduction histidine kinase, nitrogen specific [K07708; EC 2.7.13.3]
Thivi_2794: nitrogen regulation protein NR(I) [K07712]
Thivi_2797: L-glutamine synthetase [K01915; EC 6.3.1.2]
Thivi_3194: signal transduction histidine kinase involved in nitrogen fixation and metabolism regulation [K13598; EC 2.7.13.3]
Thivi_3193: response regulator with CheY-like receiver, AAA-type ATPase, and DNA-binding domains [K13599]
Thivi_3392: Nif-specific regulatory protein [K02584]
Thivi_3949: signal transduction histidine kinase [K07709; EC 2.7.13.3]
Thivi_3439: acetyl-CoA acetyltransferase [K00626; EC 2.3.1.9]
Thivi_3289: histidine kinase [K02668; EC 2.7.13.3]
Thivi_3578: response regulator with CheY-like receiver, AAA-type ATPase, and DNA-binding domains [K02667]
Thivi_2234: RNA polymerase, sigma 54 subunit, RpoN/SigL [K03092]
Thivi_0799: prepilin-type N-terminal cleavage/methylation domain-containing protein [K02650]
Thivi_2485: prepilin-type N-terminal cleavage/methylation domain-containing protein [K02650]
Thivi_3696: coenzyme F420-reducing hydrogenase, alpha subunit [K23549; EC 1.12.99.6]
Thivi_1306: hydrogenase (NiFe) small subunit HydA [K06282; EC 1.12.99.6]
Thivi_2698: hydrogenase (NiFe) small subunit HydA [K06282; EC 1.12.99.6]
Thivi_3760: hydrogenase (NiFe) small subunit HydA [K06282; EC 1.12.99.6]
Thivi_3936: hydrogenase (NiFe) small subunit HydA [K06282; EC 1.12.99.6]
Thivi_1303: Ni,Fe-hydrogenase I large subunit [K06281; EC 1.12.99.6]
Thivi_2701: Ni,Fe-hydrogenase I large subunit [K06281; EC 1.12.99.6]
Thivi_3759: Ni,Fe-hydrogenase I large subunit [K06281; EC 1.12.99.6]
Thivi_3939: Ni,Fe-hydrogenase I large subunit [K06281; EC 1.12.99.6]
Thivi_3758: Ni/Fe-hydrogenase, b-type cytochrome subunit [K03620]
Thivi_0318: methylase of chemotaxis methyl-accepting protein [K00575; EC 2.1.1.80]
Thivi_0325: methylase of chemotaxis methyl-accepting protein [K00575; EC 2.1.1.80]
Thivi_0393: methylase of chemotaxis methyl-accepting protein [K00575; EC 2.1.1.80]
Thivi_1221: methylase of chemotaxis methyl-accepting protein [K00575; EC 2.1.1.80]
Thivi_4119: methylase of chemotaxis methyl-accepting protein [K00575; EC 2.1.1.80]
Thivi_2576: methylase of chemotaxis methyl-accepting protein [K13924; EC 2.1.1.80, 3.1.1.61]
Thivi_2988: methylase of chemotaxis methyl-accepting protein [K13924; EC 2.1.1.80, 3.1.1.61]
Thivi_0036: methyl-accepting chemotaxis protein [K03406]
Thivi_0307: methyl-accepting chemotaxis protein [K03406]
Thivi_0311: methyl-accepting chemotaxis protein [K03406]
Thivi_0321: methyl-accepting chemotaxis protein [K03406]
Thivi_0330: methyl-accepting chemotaxis protein [K03406]
Thivi_0339: methyl-accepting chemotaxis protein [K03406]
Thivi_0418: methyl-accepting chemotaxis protein [K03406]
Thivi_0439: methyl-accepting chemotaxis sensory transducer with Pas/Pac sensor [K03406]
Thivi_0530: methyl-accepting chemotaxis protein [K03406]
Thivi_0559: methyl-accepting chemotaxis protein [K03406]
Thivi_0643: methyl-accepting chemotaxis protein [K03406]
Thivi_1154: methyl-accepting chemotaxis protein [K03406]
Thivi_1211: methyl-accepting chemotaxis protein [K03406]
Thivi_1219: methyl-accepting chemotaxis protein [K03406]
Thivi_1222: methyl-accepting chemotaxis protein [K03406]
Thivi_2100: methyl-accepting chemotaxis protein [K03406]
Thivi_2102: methyl-accepting chemotaxis protein [K03406]
Thivi_2264: methyl-accepting chemotaxis protein [K03406]
Thivi_2355: methyl-accepting chemotaxis protein [K03406]
Thivi_2443: methyl-accepting chemotaxis protein [K03406]
Thivi_2566: methyl-accepting chemotaxis protein [K03406]
Thivi_3014: methyl-accepting chemotaxis protein [K03406]
Thivi_4111: methyl-accepting chemotaxis protein [K03406]
Thivi_4115: methyl-accepting chemotaxis protein [K03406]
Thivi_4117: methyl-accepting chemotaxis protein [K03406]
Thivi_3160: methyl-accepting chemotaxis sensory transducer with Pas/Pac sensor [K03776]
Thivi_0312: chemotaxis signal transduction protein [K03408]
Thivi_0322: chemotaxis signal transduction protein [K03408]
Thivi_0384: chemotaxis signal transduction protein [K03408]
Thivi_1223: chemotaxis signal transduction protein [K03408]
Thivi_4116: chemotaxis signal transduction protein [K03408]
Thivi_4118: chemotaxis signal transduction protein [K03408]
Thivi_0310: chemotaxis protein histidine kinase-like protein [K03407; EC 2.7.13.3]
Thivi_0317: chemotaxis protein histidine kinase-like protein [K03407; EC 2.7.13.3]
Thivi_0327: chemotaxis protein histidine kinase-like protein [K03407; EC 2.7.13.3]
Thivi_0380: chemotaxis protein histidine kinase-like protein [K03407; EC 2.7.13.3]
Thivi_1224: chemotaxis protein histidine kinase-like protein [K03407; EC 2.7.13.3]
Thivi_4114: chemotaxis protein histidine kinase-like protein [K03407; EC 2.7.13.3]
Thivi_0308: response regulator with CheY-like receiver, AAA-type ATPase, and DNA-binding domains [K03413]
Thivi_0314: response regulator containing CheY-like receiver domain and AraC-type DNA-binding domain [K03413]
Thivi_0326: response regulator with CheY-like receiver domain and winged-helix DNA-binding domain [K03413]
Thivi_0329: CheY-like receiver domain-containing protein [K03413]
Thivi_0376: response regulator with CheY-like receiver, AAA-type ATPase, and DNA-binding domains [K03413]
Thivi_1225: response regulator with CheY-like receiver, AAA-type ATPase, and DNA-binding domains [K03413]
Thivi_4112: response regulator with CheY-like receiver, AAA-type ATPase, and DNA-binding domains [K03413]
Thivi_0320: chemotaxis response regulator containing a CheY-like receiver domain and a methylesterase domain [K03412; EC 3.1.1.61, 3.5.1.44]
Thivi_0323: chemotaxis response regulator containing a CheY-like receiver domain and a methylesterase domain [K03412; EC 3.1.1.61, 3.5.1.44]
Thivi_0381: chemotaxis response regulator containing a CheY-like receiver domain and a methylesterase domain [K03412; EC 3.1.1.61, 3.5.1.44]
Thivi_1218: chemotaxis response regulator containing a CheY-like receiver domain and a methylesterase domain [K03412; EC 3.1.1.61, 3.5.1.44]
Thivi_4121: chemotaxis response regulator containing a CheY-like receiver domain and a methylesterase domain [K03412; EC 3.1.1.61, 3.5.1.44]
Thivi_0392: chemotaxis signal transduction protein [K03415]
Thivi_3304: methyl-accepting chemotaxis protein [K02660]
Thivi_3305: chemotaxis signal transduction protein [K02659]
Thivi_3303: chemotaxis protein histidine kinase-like protein [K06596]
Thivi_3307: response regulator containing a CheY-like receiver domain and a GGDEF domain [K02657]
Thivi_3306: response regulator with CheY-like receiver domain and winged-helix DNA-binding domain [K02658]
Thivi_2359: bacteriophytochrome (light-regulated signal transduction histidine kinase) [K11354; EC 2.7.13.3]
Thivi_3251: bacteriophytochrome (light-regulated signal transduction histidine kinase) [K11354; EC 2.7.13.3]
Thivi_3554: TRAP-type mannitol/chloroaromatic compound transport system, periplasmic component [K11688]
Thivi_3556: TRAP-type mannitol/chloroaromatic compound transport system, small permease component [K11689]
Thivi_3555: TRAP transporter, DctM subunit [K11690]
Thivi_0356: response regulator with CheY-like receiver, AAA-type ATPase, and DNA-binding domains [K10941]
Thivi_3593: cAMP-binding protein [K10914]
Thivi_1403: L-glutaminase [K01425; EC 3.5.1.2]
Thivi_1982: Antenna complex alpha/beta subunit [K08930]
Thivi_1986: Antenna complex alpha/beta subunit [K08930]
Thivi_1999: photosynthetic reaction center M subunit [K08929]
Thivi_2000: photosynthetic reaction center L subunit [K08928]
Thivi_1980: Antenna complex alpha/beta subunit [K08926]
Thivi_1994: Antenna complex alpha/beta subunit [K08926]
Thivi_1996: Antenna complex alpha/beta subunit [K08926]
Thivi_2001: Antenna complex alpha/beta subunit [K08926]
Thivi_0274: hypothetical protein [K08927]
Thivi_0276: Antenna complex alpha/beta subunit [K08927]
Thivi_0278: Antenna complex alpha/beta subunit [K08927]
Thivi_0281: Antenna complex alpha/beta subunit [K08927]
Thivi_0284: Antenna complex alpha/beta subunit [K08927]
Thivi_1981: Antenna complex alpha/beta subunit [K08927]
Thivi_1983: Antenna complex alpha/beta subunit [K08927]
Thivi_1985: Antenna complex alpha/beta subunit [K08927]
Thivi_1987: Antenna complex alpha/beta subunit [K08927]
Thivi_1995: Antenna complex alpha/beta subunit [K08927]
Thivi_1997: Antenna complex alpha/beta subunit [K08927]
Thivi_2002: Antenna complex alpha/beta subunit [K08927]
Thivi_2405: photosynthetic reaction center, subunit H, bacterial [K13991]
Thivi_0859: ubiquinol-cytochrome c reductase, iron-sulfur subunit [K00411; EC 7.1.1.8]
Thivi_3744: ubiquinol-cytochrome c reductase, iron-sulfur subunit [K00411; EC 7.1.1.8]
Thivi_3745: cytochrome b subunit of the bc complex [K00412]
Thivi_3746: cytochrome c1 [K00413]
Thivi_3701: Cache domain protein [K08738]
Thivi_1047: cytochrome c oxidase, cbb3-type, subunit I [K00404; EC 7.1.1.9]
Thivi_1046: cytochrome c oxidase, cbb3-type, subunit II [K00405]
Thivi_1045: Cbb3-type cytochrome oxidase component FixQ [K00407]
Thivi_1044: cytochrome c oxidase, cbb3-type, subunit III [K00406]
Thivi_0258: cytochrome bd-type quinol oxidase, subunit 1 [K00425; EC 7.1.1.7]
Thivi_0257: cytochrome d oxidase cyd, subunit II [K00426; EC 7.1.1.7]
Thivi_0256: cyd operon protein YbgT [K00424; EC 7.1.1.7]
Thivi_1752: type I secretion outer membrane protein, TolC family [K12340]
Thivi_4258: putative polysaccharide export protein, PEP-CTERM sytem-associated [K01991]
Thivi_2195: protein-tyrosine-phosphatase [K25307; EC 3.1.3.48]
Thivi_4284: UDP-N-acetylglucosamine 2-epimerase [K01791; EC 5.1.3.14]
Thivi_4283: nucleotide sugar dehydrogenase [K02472; EC 1.1.1.336]
Thivi_0649: HPt domain-containing protein [K20976]
Thivi_1213: response regulator with CheY-like receiver domain and winged-helix DNA-binding domain [K20977]
Thivi_1214: anti-anti-sigma regulatory factor (antagonist of anti-sigma factor) [K20978]
Thivi_0390: anti-sigma-28 factor, FlgM family [K02398]
